MapMan bin: Amino acid metabolism > pyruvate group amino acid biosynthesis > pyruvate-derived amino acids > dihydroxy-acid dehydratase
Species: Manihot esculenta
Database: MapMan bin assignment (MapMan store resource 540)
Identifier: 4.3.2.3
Parent bin: Amino acid metabolism > pyruvate group amino acid biosynthesis > pyruvate-derived amino acids

Genes assigned to this bin (1):
- manes.03g150100
